Organism: Cucumis sativus L.
Source: MapMan bin assignment (PLAZA 5.0)

Genes assigned to this bin (2):
- CsaV3_1G000780
- CsaV3_6G002230

MapMan bin: Solute transport > carrier-mediated transport > APC superfamily > NCS-2 family > purine transporter (AZG)
Identifier: 24.2.3.3.1
Parent bin: Solute transport > carrier-mediated transport > APC superfamily > NCS-2 family
